Alpha-ribazole biosynthesis in Shimia abyssi

Class: Nucleoside biosynthesis. Proteins placed by automatic annotation (unreviewed entries).

Sub-pathway: alpha-ribazole from 5,6-dimethylbenzimidazole
Step 1 of 2: nicotinate-nucleotide--dimethylbenzimidazole phosphoribosyltransferase (EC 2.4.2.21). Genes: cobT (CLV88_12132, A0A2P8F603)
  5,6-dimethylbenzimidazole + nicotinate beta-D-ribonucleotide = alpha-ribazole 5'-phosphate + nicotinate + H(+) [RHEA:11196]
